# Cyanoamino acid metabolism - Ilyobacter polytropus
KEGG pathway ipo00460
Organism: Ilyobacter polytropus (Prokaryotes > Bacteria > Fusobacteriota > Ilyobacter)
Projected from a reference pathway through KEGG orthologs, so not all of it need apply to this organism.
Class: Metabolism > Metabolism of other amino acids

Reactions:
  L-Asparagine => L-Aspartate. L-Asparagine + H2O <=> L-Aspartate + Ammonia (R00485, EC 3.5.1.1). Catalysed by L-asparaginase: Ilyop_2520.
  Glycine <=> L-Serine. 5,10-Methylenetetrahydrofolate + Glycine + H2O <=> Tetrahydrofolate + L-Serine (R00945, EC 2.1.2.1). Catalysed by glycine hydroxymethyltransferase: Ilyop_0440.
